MapMan bin: DNA damage response > homologous recombination repair (HR) > single-strand annealing (SSA) pathway
Species: Malus domestica
Database: MapMan bin assignment (PLAZA 5.0)
Identifier: 14.3.8
Parent bin: DNA damage response > homologous recombination repair (HR)
Child terms with annotated genes: DNA damage response > homologous recombination repair (HR) > single-strand annealing (SSA) pathway > protein factor (RAD51B) (1); DNA damage response > homologous recombination repair (HR) > single-strand annealing (SSA) pathway > protein factor (RAD51D) (1); DNA damage response > homologous recombination repair (HR) > single-strand annealing (SSA) pathway > protein factor (XRCC2) (1)

DNA damage response > homologous recombination repair (HR) > single-strand annealing (SSA) pathway > protein factor (RAD51B) (1):
- MD11G1120900

DNA damage response > homologous recombination repair (HR) > single-strand annealing (SSA) pathway > protein factor (RAD51D) (1):
MD11G1115100

DNA damage response > homologous recombination repair (HR) > single-strand annealing (SSA) pathway > protein factor (XRCC2) (1):
- MD16G1006200
